Organism: Hasllibacter halocynthiae. Proteins placed by automatic annotation (unreviewed entries).

Sub-pathway: 7,8-dihydrofolate from 2-amino-4-hydroxy-6-hydroxymethyl-7,8-dihydropteridine diphosphate and 4-aminobenzoate
Step 1 of 2: dihydropteroate synthase (EC 2.5.1.15). Genes: BCF33_0084 (A0A2T0X6E2)
  (7,8-dihydropterin-6-yl)methyl diphosphate + 4-aminobenzoate = 7,8-dihydropteroate + diphosphate [RHEA:19949]
Step 2 of 2: tetrahydrofolate synthase (EC 6.3.2.17). Genes: BCF33_2229 (A0A2T0X351)
  (6S)-5,6,7,8-tetrahydrofolyl-(gamma-L-Glu)(n) + L-glutamate + ATP = (6S)-5,6,7,8-tetrahydrofolyl-(gamma-L-Glu)(n+1) + ADP + phosphate + H(+) [RHEA:10580]

Not placed at a step:
Other members. Genes: BCF33_2290 (A0A2T0X398)

Pathway: tetrahydrofolate biosynthesis (cofactor biosynthesis) in Hasllibacter halocynthiae.
